UDP-alpha-D-glucuronate biosynthesis in Vibrio hepatarius

Class: Nucleotide-sugar biosynthesis. Proteins placed by automatic annotation (unreviewed entries).

Sub-pathway: UDP-alpha-D-glucuronate from UDP-alpha-D-glucose
Step 1 of 1: UDP-glucose 6-dehydrogenase (EC 1.1.1.22). Genes: AKJ31_15615 (A0A0M0HXA2), AKJ31_03890 (A0A0M0I5D6)
  UDP-alpha-D-glucose + 2 NAD(+) + H2O = UDP-alpha-D-glucuronate + 2 NADH + 3 H(+) [RHEA:23596]
